Pathway: Butanoate metabolism - Coprobacter fastidiosus
KEGG pathway cfas00650
Organism: Coprobacter fastidiosus (Prokaryotes > Bacteria > Bacteroidota > Coprobacter)
Derived from the reference map by orthology, which does not show that the pathway is active here.
Class: Metabolism > Carbohydrate metabolism

## Reactions
- L-Glutamate => 4-Aminobutanoate. L-Glutamate <=> 4-Aminobutanoate + CO2 (R00261, EC 4.1.1.15). Catalysed by glutamate decarboxylase: Cfast33896_20780.
- Succinate <=> Fumarate. Quinone + Succinate <=> Hydroquinone + Fumarate (R02164, EC 1.3.5.1). Catalysed by succinate dehydrogenase flavoprotein subunit: Cfast33896_18550; succinate dehydrogenase iron-sulfur subunit: Cfast33896_18560; succinate dehydrogenase cytochrome b subunit: Cfast33896_18540.
- Pyruvate => (S)-2-Acetolactate. (S)-2-Acetolactate + CO2 <=> 2 Pyruvate (R00226, EC 2.2.1.6). Catalysed by acetolactate synthase I/II/III large subunit: ilvB_2 (Cfast33896_24130), ilvB_1 (Cfast33896_17310); acetolactate synthase I/III small subunit: ilvN (Cfast33896_24120).
- Pyruvate => Acetyl-CoA. 2 Reduced ferredoxin + Acetyl-CoA + CO2 + 2 H+ <=> 2 Oxidized ferredoxin + Pyruvate + CoA (R01196, EC 1.2.7.1, 1.2.7.11). Catalysed by 2-oxoglutarate/2-oxoacid ferredoxin oxidoreductase subunit alpha: Cfast33896_07200, Cfast33896_17140; 2-oxoglutarate/2-oxoacid ferredoxin oxidoreductase subunit beta: Cfast33896_07210, Cfast33896_17150; pyruvate-ferredoxin/flavodoxin oxidoreductase: nifJ (Cfast33896_23380).
- Glutaconyl-1-CoA => Crotonoyl-CoA. Glutaconyl-1-CoA <=> Crotonoyl-CoA + CO2 (R03028, EC 1.3.8.6, 7.2.4.5). Catalysed by carboxybiotin decarboxylase: Cfast33896_24650, Cfast33896_22690; glutaconyl-CoA/methylmalonyl-CoA decarboxylase subunit gamma: Cfast33896_24640.
